EMBL GEMs Thioalkalivibrio versutus D301: Cysteine Metabolism
Organism: Thioalkalivibrio versutus D301
13 reactions and 15 genes.
The model file names no subsystems; reactions are grouped by the subsystem or pathway that their identifiers have in BiGG, VMH, KEGG or MetaCyc, so a group may be only a fragment of its pathway.

reaction | equation | compartment | EC | gene rule | PMID
AMPTASECG: Alanyl aminopeptidase (cys-gly) | Cys-Gly + H2O => L-Cysteine + Glycine | cytosol | 3.4.13.18 | WP_018145988.1 or WP_018938789.1 or WP_047250690.1 or WP_047251171.1 | -
AHSERL4: Cysteine synthase  Thiosulfate | O-Acetyl-L-serine + Reduced thioredoxin + Thiosulfate <=> Acetate + L-Cysteine + H+ + Sulfite + Oxidized thioredoxin | cytosol | 2.5.1.47, 2.5.1.49, 4.2.99.8 | - | -
CYSDS: Cysteine Desulfhydrase | L-Cysteine + H2O => Hydrogen sulfide + Ammonium + Pyruvate | cytosol | 4.4.1.8 | WP_018176107.1 | -
CYSS: Cysteine synthase | O-Acetyl-L-serine + Hydrogen sulfide => Acetate + L-Cysteine + H+ | cytosol | 2.5.1.65 | WP_047250904.1 | -
CYSDSF: Cysteine desulfurase | L-Cysteine => L-Alanine + Sulfur | cytosol | - | WP_018145988.1 | -
SADT2: Sulfate adenyltransferase | ATP + GTP + H2O + Sulfate => Adenosine 5'-phosphosulfate + GDP + Phosphate + Diphosphate | cytosol | 2.7.7.4 | WP_018168213.1 | -
ADSK: Adenylyl-sulfate kinase | Adenosine 5'-phosphosulfate + ATP => ADP + H+ + 3'-Phosphoadenylyl sulfate | cytosol | 2.7.1.25 | WP_018146032.1 | -
PAPSR: Phosphoadenylyl-sulfate reductase (thioredoxin) | 3'-Phosphoadenylyl sulfate + Reduced thioredoxin => 2 H+ + Adenosine 3',5'-bisphosphate + Sulfite + Oxidized thioredoxin | cytosol | 1.8.4.8 | WP_012983830.1 or WP_026287936.1 | -
BPNT: 3',5'-bisphosphate nucleotidase | H2O + Adenosine 3',5'-bisphosphate => AMP + Phosphate | cytosol | 3.1.3.7 | WP_024326870.1 | -
PAPSR2: Phosphoadenylyl-sulfate reductase (glutaredoxin) | Glutaredoxin (reduced) + 3'-Phosphoadenylyl sulfate => Glutaredoxin (oxidized) + 2 H+ + Adenosine 3',5'-bisphosphate + Sulfite | cytosol | 1.8.4.8 | WP_018145267.1 or WP_018938373.1 | -
SERAT: Serine O-acetyltransferase | Acetyl-CoA + L-Serine <=> O-Acetyl-L-serine + Coenzyme A | cytosol | 2.3.1.30 | WP_018939094.1 | -
SLCYSS: O-acetyl-L-serine sulfhydrylase | O-Acetyl-L-serine + Thiosulfate => Acetate + S-Sulfo-L-cysteine | cytosol | 2.5.1.47 | WP_047250904.1 or WP_047251119.1 | -
SCYSSL: S-sulfo-L-cysteine sulfite lyase | 2 Reduced glutathione + S-Sulfo-L-cysteine => L-Cysteine + Oxidized glutathione + H+ + Sulfite | cytosol | - | - | -